Protein lipoylation via endogenous pathway in Janthinobacterium psychrotolerans

Class: Protein modification. Proteins placed by automatic annotation (unreviewed entries).

Sub-pathway: protein N(6)-(lipoyl)lysine from octanoyl-[acyl-carrier-protein]
Step 1 of 2: lipoyl(octanoyl) transferase (EC 2.3.1.181). Genes: lipB (ASR47_102639, A0A1A7C877)
  octanoyl-[ACP] + L-lysyl-[protein] = N(6)-octanoyl-L-lysyl-[protein] + holo-[ACP] + H(+) [RHEA:17665]
Step 2 of 2: lipoyl synthase (EC 2.8.1.8). Genes: lipA (ASR47_102638, A0A1A7CA89)
  [[Fe-S] cluster scaffold protein carrying a second [4Fe-4S](2+) cluster] + N(6)-octanoyl-L-lysyl-[protein] + 2 oxidized [2Fe-2S]-[ferredoxin] + 2 S-adenosyl-L-methionine + 4 H(+) = [[Fe-S] cluster scaffold protein] + N(6)-[(R)-dihydrolipoyl]-L-lysyl-[protein] + 4 Fe(3+) + 2 hydrogen sulfide + 2 5'-deoxyadenosine + 2 L-methionine + 2 reduced [2Fe-2S]-[ferredoxin] [RHEA:16585]
